Organism: Devosia insulae DS-56. Proteins placed by automatic annotation (unreviewed entries).

Sub-pathway: 2-oxobutanoate from pyruvate
Step 1 of 3: (R)-citramalate synthase (EC 2.3.3.21). Genes: VW23_011955 (A0A1E5XUT8)
  pyruvate + acetyl-CoA + H2O = (3R)-citramalate + CoA + H(+) [RHEA:19045]

Sub-pathway: L-isoleucine from 2-oxobutanoate
Step 1 of 4: acetolactate synthase (EC 2.2.1.6). Genes: VW23_015025 (A0A1E5XSW1)
  2 pyruvate + H(+) = (2S)-2-acetolactate + CO2 [RHEA:25249]
Step 2 of 4: ketol-acid reductoisomerase (NADP(+)) (EC 1.1.1.86); ketol-acid reductoisomerase [NAD(P)(+)] (EC 1.1.1.383). Genes: ilvC (VW23_022020, A0A1E5XP34)
  (2R)-2,3-dihydroxy-3-methylbutanoate + NADP(+) = (2S)-2-acetolactate + NADPH + H(+) [RHEA:22068]
  (2R,3R)-2,3-dihydroxy-3-methylpentanoate + NADP(+) = (S)-2-ethyl-2-hydroxy-3-oxobutanoate + NADPH + H(+) [RHEA:13493]
Step 3 of 4: dihydroxy-acid dehydratase (EC 4.2.1.9). Genes: ilvD (VW23_003050, A0A1E5XJL6)
  (2R)-2,3-dihydroxy-3-methylbutanoate = 3-methyl-2-oxobutanoate + H2O [RHEA:24809]
  (2R,3R)-2,3-dihydroxy-3-methylpentanoate = (S)-3-methyl-2-oxopentanoate + H2O [RHEA:27694]
Step 4 of 4: branched-chain-amino-acid transaminase (EC 2.6.1.42). Genes: ilvE (VW23_022265, A0A1E5XNR8)
  L-isoleucine + 2-oxoglutarate = (S)-3-methyl-2-oxopentanoate + L-glutamate [RHEA:24801]
  L-leucine + 2-oxoglutarate = 4-methyl-2-oxopentanoate + L-glutamate [RHEA:18321]
  L-valine + 2-oxoglutarate = 3-methyl-2-oxobutanoate + L-glutamate [RHEA:24813]

Pathway: L-isoleucine biosynthesis (amino-acid biosynthesis) in Devosia insulae DS-56.
